Organism: Glycine max
Source: MapMan bin assignment (MapMan store resource 533)

Genes assigned to this bin (2):
- LOC100795521 (alternative NAD(P)H-ubiquinone oxidoreductase C1, chloroplastic/mitochondrial)
- glyma.08g003000

MapMan bin: Cellular respiration > oxidative phosphorylation > alternative NAD(P)H dehydrogenase activities > type-II NAD(P)H dehydrogenase activities > NAD(P)H dehydrogenase (NDC)
Identifier: 2.4.2.1.3
Parent bin: Cellular respiration > oxidative phosphorylation > alternative NAD(P)H dehydrogenase activities > type-II NAD(P)H dehydrogenase activities
